Amino sugar and nucleotide sugar metabolism - Pseudodesulfovibrio mercurii
KEGG pathway ddn00520
Organism: Pseudodesulfovibrio mercurii (Prokaryotes > Bacteria > Thermodesulfobacteriota > Pseudodesulfovibrio)
Derived from the reference map by orthology, which does not show that the pathway is active here.
Only part of this genome's gene assignments is listed here.
Class: Metabolism > Glycan biosynthesis and metabolism

[UDP-MurNAc biosynthesis, Fru-6P => UDP-MurNAc (module M00995, complete in this genome)]
(1) D-Fructose 6-phosphate => D-Glucosamine 6-phosphate. L-Glutamine + D-Fructose 6-phosphate <=> L-Glutamate + D-Glucosamine 6-phosphate (R00768, EC 2.6.1.16). Catalysed by glutamine---fructose-6-phosphate transaminase (isomerizing): DND132_1196, DND132_2970.
(2) D-Glucosamine 6-phosphate <=> alpha-D-Glucosamine 1-phosphate. alpha-D-Glucosamine 1-phosphate <=> D-Glucosamine 6-phosphate (R02060, EC 5.4.2.10). Catalysed by phosphoglucosamine mutase: DND132_0875.
(3) alpha-D-Glucosamine 1-phosphate => N-Acetyl-alpha-D-glucosamine 1-phosphate. Acetyl-CoA + alpha-D-Glucosamine 1-phosphate <=> CoA + N-Acetyl-alpha-D-glucosamine 1-phosphate (R05332, EC 2.3.1.157). Catalysed by bifunctional UDP-N-acetylglucosamine pyrophosphorylase / glucosamine-1-phosphate N-acetyltransferase: DND132_1877.
(4) N-Acetyl-alpha-D-glucosamine 1-phosphate => UDP-N-acetyl-alpha-D-glucosamine. UTP + N-Acetyl-alpha-D-glucosamine 1-phosphate <=> Diphosphate + UDP-N-acetyl-alpha-D-glucosamine (R00416, EC 2.7.7.23). Catalysed by bifunctional UDP-N-acetylglucosamine pyrophosphorylase / glucosamine-1-phosphate N-acetyltransferase: DND132_1877.
(5) UDP-N-acetyl-alpha-D-glucosamine => UDP-N-acetyl-3-(1-carboxyvinyl)-D-glucosamine. Phosphoenolpyruvate + UDP-N-acetyl-alpha-D-glucosamine <=> UDP-N-acetyl-3-(1-carboxyvinyl)-D-glucosamine + Orthophosphate (R00660, EC 2.5.1.7). Catalysed by UDP-N-acetylglucosamine 1-carboxyvinyltransferase: DND132_0946.
(6) UDP-N-acetyl-3-(1-carboxyvinyl)-D-glucosamine => UDP-N-acetylmuramate. UDP-N-acetylmuramate + NAD+ <=> UDP-N-acetyl-3-(1-carboxyvinyl)-D-glucosamine + NADH + H+ (R03191, EC 1.3.1.98). Catalysed by UDP-N-acetylmuramate dehydrogenase: DND132_1647. Alternatively: UDP-N-acetylmuramate + NADP+ <=> UDP-N-acetyl-3-(1-carboxyvinyl)-D-glucosamine + NADPH + H+ (R03192, EC 1.3.1.98). Catalysed by UDP-N-acetylmuramate dehydrogenase: DND132_1647.

[UDP-Glc biosynthesis, Glc => UDP-Glc (module M00549, complete in this genome)]
(1) alpha-D-Glucose => alpha-D-Glucose 6-phosphate. ATP + alpha-D-Glucose <=> ADP + alpha-D-Glucose 6-phosphate (R01786, EC 2.7.1.2). Catalysed by glucokinase: DND132_0596.
(2) alpha-D-Glucose 6-phosphate <=> D-Glucose 1-phosphate. D-Glucose 1-phosphate <=> alpha-D-Glucose 6-phosphate (R00959, EC 5.4.2.2). Catalysed by phosphomannomutase / phosphoglucomutase: DND132_1316.
(3) D-Glucose 1-phosphate <=> UDP-glucose. UTP + D-Glucose 1-phosphate <=> Diphosphate + UDP-glucose (R00289, EC 2.7.7.9). Catalysed by UTP--glucose-1-phosphate uridylyltransferase: DND132_0874.

[GDP-Man biosynthesis, Fru-6P => GDP-Man (module M01000, complete in this genome)]
(1) D-Fructose 6-phosphate <=> D-Mannose 6-phosphate. D-Mannose 6-phosphate <=> D-Fructose 6-phosphate (R00772, EC 5.3.1.8). Catalysed by mannose-1-phosphate guanylyltransferase / mannose-6-phosphate isomerase: DND132_0112.
(2) D-Mannose 6-phosphate <=> D-Mannose 1-phosphate (R01818, EC 5.4.2.8). Catalysed by phosphomannomutase / phosphoglucomutase: DND132_1316.
(3) D-Mannose 1-phosphate <=> GDP-mannose. GTP + D-Mannose 1-phosphate <=> Diphosphate + GDP-mannose (R00885, EC 2.7.7.13). Catalysed by mannose-1-phosphate guanylyltransferase / mannose-6-phosphate isomerase: DND132_0112.

[UDP-Gal biosynthesis, Gal => UDP-Gal (module M00554, complete in this genome)]
(1) alpha-D-Galactose => alpha-D-Galactose 1-phosphate. ATP + alpha-D-Galactose <=> ADP + alpha-D-Galactose 1-phosphate (R01092, EC 2.7.1.6). Catalysed by galactokinase: DND132_2937.
(2) alpha-D-Galactose 1-phosphate <=> UDP-alpha-D-galactose. UDP-glucose + alpha-D-Galactose 1-phosphate <=> D-Glucose 1-phosphate + UDP-alpha-D-galactose (R00955, EC 2.7.7.12). Catalysed by UDPglucose--hexose-1-phosphate uridylyltransferase: DND132_2936.

[UDP-GlcA/GalA biosynthesis, UDP-Glc => UDP-GlcA => UDP-GalA (module M00999, complete in this genome)]
(1) UDP-glucose => UDP-glucuronate. UDP-glucose + H2O + 2 NAD+ <=> UDP-glucuronate + 2 NADH + 2 H+ (R00286, EC 1.1.1.22). Catalysed by UDPglucose 6-dehydrogenase: DND132_0359.
(2) UDP-glucuronate <=> UDP-D-galacturonate (R01385, EC 5.1.3.6). Catalysed by UDP-glucuronate 4-epimerase: DND132_2271.

[UDP-Galf biosynthesis, UDP-Glc => UDP-Galf (module M01004, complete in this genome)]
(1) UDP-glucose <=> UDP-alpha-D-galactose (R00291, EC 5.1.3.2). Catalysed by UDP-glucose 4-epimerase: DND132_1184.
(2) UDP-alpha-D-galactose <=> UDP-alpha-D-galactofuranose (R00505, EC 5.4.99.9). Catalysed by UDP-galactopyranose mutase: DND132_1957.

[Further reactions]
UDP-glucuronate => UDP-D-xylose. UDP-glucuronate <=> UDP-D-xylose + CO2 (R01384, EC 4.1.1.35). Catalysed by UDP-glucuronate decarboxylase: DND132_0849.
Chitobiose => N-Acetyl-D-glucosamine. Chitobiose + H2O <=> 2 N-Acetyl-D-glucosamine (R00022, EC 3.2.1.52). Catalysed by beta-N-acetylhexosaminidase: DND132_3253.
alpha-D-Glucose 6-phosphate <=> beta-D-Fructose 6-phosphate (R02740, EC 5.3.1.9). Catalysed by glucose-6-phosphate isomerase: DND132_2666.
alpha-D-Glucose 6-phosphate <=> D-Fructose 6-phosphate (R13199, EC 5.3.1.9). Catalysed by glucose-6-phosphate isomerase: DND132_2666.
D-Glucose 1-phosphate => dTDP-glucose. dTTP + D-Glucose 1-phosphate <=> Diphosphate + dTDP-glucose (R02328, EC 2.7.7.24). Catalysed by glucose-1-phosphate thymidylyltransferase: DND132_0744.
D-Mannose => D-Mannose 6-phosphate. Protein N(pi)-phospho-L-histidine + D-Mannose <=> Protein histidine + D-Mannose 6-phosphate (R02630, EC 2.7.1.191). Catalysed by mannose PTS system EIIA component: DND132_0537; mannose PTS system EIIC component: DND132_0535.
D-Fructose => D-Fructose 6-phosphate. ATP + D-Fructose <=> ADP + D-Fructose 6-phosphate (R00760, EC 2.7.1.4). Catalysed by fructokinase: DND132_1837.

[Modules complete in this genome]
UDP-Glc biosynthesis, Glc => UDP-Glc (M00549)
UDP-Gal biosynthesis, Gal => UDP-Gal (M00554)
UDP-GlcNAc biosynthesis, prokaryotes, Fru-6P => UDP-GlcNAc (M00909)
UDP-MurNAc biosynthesis, Fru-6P => UDP-MurNAc (M00995)
UDP-GlcA/GalA biosynthesis, UDP-Glc => UDP-GlcA => UDP-GalA (M00999)
UDP-Galf biosynthesis, UDP-Glc => UDP-Galf (M01004)
GDP-Man biosynthesis, Fru-6P => GDP-Man (M01000)
